Purine metabolism in Butyricimonas sp. Marseille-P4593 (metagenomic species pangenome msp_0117)
Subsystem of Gut microbiome atlas model msp_0117, a genome-scale metabolic model of Butyricimonas sp. Marseille-P4593 (metagenomic species pangenome msp_0117). It holds 49 reactions.
The model file names no subsystems; reactions are grouped by the subsystem or pathway that their identifiers have in BiGG, VMH, KEGG or MetaCyc, so a group may be only a fragment of its pathway.

- H2O + ATP -> ADP + Phosphate + H+ in the cytosol. ATP phosphohydrolase (protein-secreting) (EC 3.6.1.3, 3.6.1.5, 3.6.1.8, 3.6.1.15, 3.6.3.1, 3.6.3.2, 3.6.3.3, 3.6.3.4, 3.6.3.5, 3.6.3.6, 3.6.3.7, 3.6.3.8, 3.6.3.9, 3.6.3.10, 3.6.3.11, 3.6.3.12, 3.6.3.14, 3.6.3.15, 3.6.3.16, 3.6.3.17, 3.6.3.18, 3.6.3.19, 3.6.3.20, 3.6.3.21, 3.6.3.22, 3.6.3.23, 3.6.3.24, 3.6.3.25, 3.6.3.26, 3.6.3.27, 3.6.3.28, 3.6.3.29, 3.6.3.30, 3.6.3.31, 3.6.3.32, 3.6.3.33, 3.6.3.34, 3.6.3.35, 3.6.3.36, 3.6.3.37, 3.6.3.38, 3.6.3.39, 3.6.3.40, 3.6.3.41, 3.6.3.42, 3.6.3.43, 3.6.3.44, 3.6.3.46, 3.6.3.47, 3.6.3.48, 3.6.3.49, 3.6.3.50, 3.6.3.51, 3.6.3.52, 3.6.3.53, 3.6.4.1, 3.6.4.2, 3.6.4.3, 3.6.4.4, 3.6.4.5, 3.6.4.6, 3.6.4.7, 3.6.4.8, 3.6.4.9, 3.6.4.10, 3.6.4.11, 3.6.1.-), no gene assigned.
- ATP -> PPi + cAMP in the cytosol. ATP pyrophosphate-lyase (cyclizing) (EC 4.6.1.1), no gene assigned.
- ATP + AMP <-> 2 ADP in the cytosol. ATP:AMP phosphotransferase (EC 2.7.4.3), no gene assigned.
- ATP + CO2 + NH3 <-> ADP + H+ + Carbamoylphosphate in the cytosol. ATP:carbamate phosphotransferase (EC 2.7.2.2), no gene assigned.
- H2O + AMP <-> ribose-5-phosphate + Adenine in the cytosol. AMP phosphoribohydrolase (EC 3.2.2.4), no gene assigned.
- PRPP + Adenine -> PPi + AMP in the cytosol. AMP:pyrophosphate phosphoribosyltransferase (EC 2.4.2.7, 2.4.2.8), no gene assigned.
- H2O + H+ + Adenine -> NH3 + HYXN in the cytosol. Adenine aminohydrolase (EC 3.5.4.2), no gene assigned.
- PRPP + HYXN -> PPi + IMP in the cytosol. IMP:pyrophosphate phosphoribosyltransferase (EC 2.4.2.8), no gene assigned.
- H2O + IMP <-> FAICAR in the cytosol. IMP 1,2-hydrolase (decyclizing) (EC 3.5.4.10), no gene assigned.
- H2O + NAD + IMP <-> NADH + H+ + XMP in the cytosol. IMP:NAD+ oxidoreductase (EC 1.1.1.205), no gene assigned.
- ATP + NH3 + XMP <-> PPi + AMP + H+ + GMP in the cytosol. Xanthosine-5'-phosphate:ammonia ligase (AMP-forming) (EC 6.3.4.1, 6.3.5.2), no gene assigned.
- ATP + GMP <-> ADP + GDP in the cytosol. ATP:(d)GMP phosphotransferase (EC 2.7.4.8), no gene assigned.
- H2O + ATP + L-Glutamine + XMP -> PPi + AMP + L-Glutamate + H+ + GMP in the cytosol. Xanthosine-5'-phosphate:L-glutamine amido-ligase (AMP-forming) (EC 6.3.5.2), no gene assigned.
- GTP + L-Aspartate + IMP <-> Phosphate + GDP + 2 H+ + Adenylosuccinate in the cytosol. IMP:L-aspartate ligase (GDP-forming) (EC 6.3.4.4), no gene assigned.
- Adenylosuccinate <-> AMP + Fumarate in the cytosol. N6-(1,2-Dicarboxyethyl)AMP AMP-lyase (EC 4.3.2.2), no gene assigned.
- SAICAR <-> Fumarate + AICAR in the cytosol. 1-(5'-Phosphoribosyl)-5-amino-4-(N-succinocarboxamide)-imidazole (EC 4.3.2.2), no gene assigned.
- 10-Formyltetrahydrofolate + AICAR -> Tetrahydrofolate + FAICAR in the cytosol. 10-Formyltetrahydrofolate:5'-phosphoribosyl-5-amino-4- (EC 2.1.2.3), no gene assigned.
- Phosphate + H+ + Inosine <-> HYXN + Ribose 1-phosphate in the cytosol. inosine:orthophosphate ribosyltransferase (EC 2.4.2.1, 2.4.2.15), no gene assigned.
- Phosphate + H+ + Deoxyinosine <-> HYXN + deoxyribose-1-phosphate in the cytosol. Deoxyinosine:orthophosphate ribosyltransferase (EC 2.4.2.1, 2.4.2.4), no gene assigned.
- Phosphate + H+ + Deoxyguanosine <-> Guanine + deoxyribose-1-phosphate in the cytosol. Deoxyguanosine:orthophosphate ribosyltransferase (EC 2.4.2.1, 2.4.2.4), no gene assigned.
- PRPP + Guanine -> PPi + GMP in the cytosol. GMP:pyrophosphate phosphoribosyltransferase (EC 2.4.2.7, 2.4.2.8, 2.4.2.22), no gene assigned.
- H2O + H+ + Guanine -> NH3 + XAN in the cytosol. Guanine aminohydrolase (EC 3.5.4.3), no gene assigned.
- PRPP + XAN -> PPi + XMP in the cytosol. XMP:pyrophosphate phosphoribosyltransferase (EC 2.4.2.22, 2.4.2.8), no gene assigned.
- Phosphate + H+ + Xanthosine <-> XAN + Ribose 1-phosphate in the cytosol. Xanthosine:orthophosphate ribosyltransferase (EC 2.4.2.1), no gene assigned.
- Phosphate + H+ + Adenosine <-> Adenine + Ribose 1-phosphate in the cytosol. Adenosine:orthophosphate ribosyltransferase (EC 2.4.2.1), no gene assigned.
- Phosphate + H+ + Deoxyadenosine <-> Adenine + deoxyribose-1-phosphate in the cytosol. Deoxyadenosine:orthophosphate ribosyltransferase (EC 2.4.2.1, 2.4.2.4), no gene assigned.
- Phosphate + H+ + Guanosine <-> Guanine + Ribose 1-phosphate in the cytosol. guanosine:orthophosphate ribosyltransferase (EC 2.4.2.1, 2.4.2.15), no gene assigned.
- H2O + GTP -> PPi + GMP in the cytosol. Guanosine 5'-triphosphate pyrophosphohydrolase (EC 3.6.1.8, 3.6.1.19), no gene assigned.
- ATP + GTP -> AMP + Guanosine 5'-triphosphate,3'-diphosphate in the cytosol. ATP:GTP 3'-pyrophosphotransferase (EC 2.7.6.5), no gene assigned.
- H2O + Guanosine 5'-triphosphate,3'-diphosphate -> Phosphate + H+ + Guanosine 3',5'-bis(diphosphate) in the cytosol. Guanosine 3'-diphosphate 5'-triphosphate 5'-phosphohydrolase (EC 3.6.1.11, 3.6.1.40), no gene assigned.
- GDP + Phosphoenolpyruvate -> Pyruvate + GTP in the cytosol. GTP:pyruvate O2-phosphotransferase (EC 2.7.1.40), no gene assigned.
- GTP -> PPi + cGMP in the cytosol. GTP pyrophosphate-lyase (cyclizing) (EC 4.6.1.1, 4.6.1.2), no gene assigned.
- H2O + ITP -> PPi + IMP in the cytosol. Inosine 5'-triphosphate pyrophosphohydrolase (EC 3.6.1.8, 3.6.1.19), no gene assigned.
- H2O + L-Glutamine + PRPP -> PPi + L-Glutamate + 5-Phosphoribosylamine in the cytosol. 5-Phosphoribosylamine:pyrophosphate phosphoribosyltransferase (EC 2.4.2.14), no gene assigned.
- ATP + Glycine + 5-Phosphoribosylamine -> ADP + Phosphate + H+ + GAR in the cytosol. 5-Phospho-D-ribosylamine:glycine ligase (ADP-forming) (EC 6.3.4.13), no gene assigned.
- 10-Formyltetrahydrofolate + GAR -> H+ + Tetrahydrofolate + N-Formyl-GAR in the cytosol. 10-Formyltetrahydrofolate:5'-phosphoribosylglycinamide (EC 2.1.2.2), no gene assigned.
- H2O + ATP + L-Glutamine + N-Formyl-GAR -> ADP + Phosphate + L-Glutamate + H+ + 5'-Phosphoribosylformylglycinamidine in the cytosol. 5'-Phosphoribosylformylglycinamide:L-glutamine amido-ligase (EC 6.3.5.3), no gene assigned.
- ATP + 5'-Phosphoribosylformylglycinamidine <-> ADP + Phosphate + H+ + AIR in the cytosol. 2-(Formamido)-N1-(5-phosphoribosyl)acetamidine cyclo-ligase (EC 6.3.3.1), no gene assigned.
- H2O + XTP -> PPi + XMP in the cytosol. XTP pyrophosphohydrolase (EC 3.6.1.19), no gene assigned.
- H2O + dITP -> PPi + dIMP in the cytosol. 2'-Deoxyinosine-5'-triphosphate pyrophosphohydrolase (EC 3.6.1.19), no gene assigned.
- ATP + L-Aspartate + 5'-Phosphoribosyl-4-carboxy-5-aminoimidazole -> ADP + Phosphate + 2 H+ + SAICAR in the cytosol. 1-(5-Phosphoribosyl)-5-amino-4-carboxyimidazole:L-aspartate ligase (EC 6.3.2.6), no gene assigned.
- 5'-Phosphoribosyl-4-carboxy-5-aminoimidazole -> H+ + 5-phosphoribosyl-5-carboxyaminoimidazole in the cytosol. 5-carboxyamino-1-(5-phospho-D-ribosyl)imidazole carboxymutase (EC 5.4.99.18), no gene assigned.
- GDP + trdrd -> H2O + dGDP + trdox in the cytosol. Ribonucleotide reductase: GDP (EC 1.17.4.1), no gene assigned.
- Phosphoenolpyruvate + dGDP -> Pyruvate + dGTP in the cytosol. dATP:pyruvate O2-phosphotransferase (EC 2.7.1.40), no gene assigned.
- H2O + dGTP -> PPi + dGMP in the cytosol. 2'-Deoxyguanosine 5'-triphosphate pyrophosphohydrolase (EC 3.6.1.19), no gene assigned.
- H2O + dGMP -> Phosphate + H+ + Deoxyguanosine in the cytosol. 2'-Deoxyguanosine 5'-monophosphate phosphohydrolase (EC 3.1.3.5, 3.1.3.5), no gene assigned.
- H+ + Deoxyguanosine + Triphosphate -> H2O + dGTP in the cytosol. dGTP triphosphohydrolase (EC 3.1.5.1), no gene assigned.
- ATP + dGMP <-> ADP + dGDP in the cytosol. ATP:(d)GMP phosphotransferase (EC 2.7.4.12, 2.7.4.8), no gene assigned.
- GTP + trdrd -> H2O + dGTP + trdox in the cytosol. Ribonucleotide reductase: GTP (EC 1.17.4.2), no gene assigned.